Organism: Marinobacter santoriniensis NKSG1. Proteins placed by automatic annotation (unreviewed entries).

Sub-pathway: adenosylcobalamin from cob(II)yrinate a,c-diamide
Step 2 of 7: corrinoid adenosyltransferase (EC 2.5.1.17). Genes: MSNKSG1_04176 (M7CWA8)
  2 cob(II)yrinate a,c diamide + reduced [electron-transfer flavoprotein] + 2 ATP = 2 adenosylcob(III)yrinate a,c-diamide + 2 triphosphate + oxidized [electron-transfer flavoprotein] + 3 H(+) [RHEA:11528]
  2 cob(II)alamin + reduced [electron-transfer flavoprotein] + 2 ATP = 2 adenosylcob(III)alamin + 2 triphosphate + oxidized [electron-transfer flavoprotein] + 3 H(+) [RHEA:28671]

Pathway: adenosylcobalamin biosynthesis (cofactor biosynthesis) in Marinobacter santoriniensis NKSG1.
